Pathway: Riboflavin metabolism - Candidatus Rickettsiella viridis
KEGG pathway rvi00740
Organism: Candidatus Rickettsiella viridis (Prokaryotes > Bacteria > other Gammaproteobacteria > Rickettsiella)
Genes are placed on KEGG's reference pathway by orthology. The organism may not use every step.
Class: Metabolism > Metabolism of cofactors and vitamins

[Riboflavin biosynthesis, plants and bacteria, GTP => riboflavin/FMN/FAD (module M00125, partly present)]
1) GTP => 2,5-Diamino-6-(5-phospho-D-ribosylamino)pyrimidin-4(3H)-one. GTP + 4 H2O <=> Formate + 2,5-Diamino-6-(5-phospho-D-ribosylamino)pyrimidin-4(3H)-one + 2 Orthophosphate (R00425, EC 3.5.4.25). Catalysed by 3,4-dihydroxy 2-butanone 4-phosphate synthase / GTP cyclohydrolase II: ribBA (RVIR1_03080).
2) 2,5-Diamino-6-(5-phospho-D-ribosylamino)pyrimidin-4(3H)-one => 5-Amino-6-(5'-phosphoribosylamino)uracil. 2,5-Diamino-6-(5-phospho-D-ribosylamino)pyrimidin-4(3H)-one + H2O <=> 5-Amino-6-(5'-phosphoribosylamino)uracil + Ammonia (R03459, EC 3.5.4.26). Catalysed by diaminohydroxyphosphoribosylaminopyrimidine deaminase / 5-amino-6-(5-phosphoribosylamino)uracil reductase: ribD (RVIR1_03090).
3) 5-Amino-6-(5'-phosphoribosylamino)uracil => 5-Amino-6-(5'-phospho-D-ribitylamino)uracil. 5-Amino-6-(5'-phospho-D-ribitylamino)uracil + NADP+ <=> 5-Amino-6-(5'-phosphoribosylamino)uracil + NADPH + H+ (R03458, EC 1.1.1.193). Catalysed by diaminohydroxyphosphoribosylaminopyrimidine deaminase / 5-amino-6-(5-phosphoribosylamino)uracil reductase: ribD.
4) 5-Amino-6-(5'-phospho-D-ribitylamino)uracil => 5-Amino-6-(1-D-ribitylamino)uracil. Reaction R07280. No gene is listed for this step.
5) New starting compound: D-Ribulose 5-phosphate => L-3,4-Dihydroxybutan-2-one 4-phosphate. D-Ribulose 5-phosphate <=> L-3,4-Dihydroxybutan-2-one 4-phosphate + Formate (R07281, EC 4.1.99.12). Catalysed by 3,4-dihydroxy 2-butanone 4-phosphate synthase / GTP cyclohydrolase II: ribBA.
6) 5-Amino-6-(1-D-ribitylamino)uracil + L-3,4-Dihydroxybutan-2-one 4-phosphate => 6,7-Dimethyl-8-(D-ribityl)lumazine. 5-Amino-6-(1-D-ribitylamino)uracil + L-3,4-Dihydroxybutan-2-one 4-phosphate <=> 6,7-Dimethyl-8-(D-ribityl)lumazine + 2 H2O + Orthophosphate (R04457, EC 2.5.1.78). Catalysed by 6,7-dimethyl-8-ribityllumazine synthase: ribH (RVIR1_03070).
7) 6,7-Dimethyl-8-(D-ribityl)lumazine => Riboflavin. 2 6,7-Dimethyl-8-(D-ribityl)lumazine <=> Riboflavin + 5-Amino-6-(1-D-ribitylamino)uracil (R00066, EC 2.5.1.9). Catalysed by riboflavin synthase: ribE (RVIR1_13330).
8) Riboflavin => FMN. ATP + Riboflavin <=> ADP + FMN (R00549, EC 2.7.1.26). Catalysed by riboflavin kinase / FMN adenylyltransferase: ribF (RVIR1_03030).
9) FMN => FAD. ATP + FMN <=> Diphosphate + FAD (R00161, EC 2.7.7.2). Catalysed by riboflavin kinase / FMN adenylyltransferase: ribF.

[Further reactions]
* Dimethylallyl diphosphate => Dimethylallyl phosphate. Dimethylallyl diphosphate + H2O <=> Dimethylallyl phosphate + Orthophosphate (R12896, EC 3.6.1.-). Catalysed by ADP-ribose diphosphatase: nudF (RVIR1_00860).
* Prenol => Dimethylallyl phosphate. Prenol + ATP <=> Dimethylallyl phosphate + ADP (R12897, EC 2.7.1.-). Catalysed by hydroxyethylthiazole kinase: thiM (RVIR1_06680).
